Clusters of the STRING functional association network
Organism: Monodelphis domestica

Opsins: OPN3, OPN1SW, RRH, OPN1LW, OPN5
Peptide ligand-binding receptors, and Positive regulation of appetite: NPSR1, CCKAR, EDNRA, F6YRE3_MONDO, EDNRB, AVPR1B, NMUR1, PMCH, AGTR2, TRHR, LOC100026693, AVP, H9H687_MONDO, NMUR2, AGT, EDN1, CCK, TACR1, BDKRB1, MLN, BRS3, AVPR1A, GAST, PLCL2, HCRT, KNG1, F7FLT2_MONDO, TAC1, GRPR, NMBR, MCHR2, GNA11, HCRTR2, TAC3, NTS, TACR3, LOC100011527, GHSR, MLNR, AGTR1, GPR39, LOC100016358, NMU, GRP, NPS, EDN2, CCKBR, NMS, NTSR1, NMB, OXR1, MBOAT4, LYPD1, UTS2, GPR150, GHRL, BDKRB2, MCHR1, EDN3, TRH
Peptide ligand-binding receptors, and Positive regulation of appetite: NPSR1, CCKAR, EDNRA, F6YRE3_MONDO, EDNRB, AVPR1B, NMUR1, PMCH, AGTR2, TRHR, LOC100026693, AVP, NMUR2, AGT, EDN1, CCK, BDKRB1, MLN, BRS3, AVPR1A, GAST, KNG1, F7FLT2_MONDO, GRPR, NMBR, MCHR2, GNA11, NTS, LOC100011527, GHSR, MLNR, AGTR1, GPR39, LOC100016358, NMU, GRP, NPS, EDN2, CCKBR, NMS, NTSR1, NMB, MBOAT4, LYPD1, UTS2, GPR150, GHRL, BDKRB2, MCHR1, EDN3, TRH
Peptide ligand-binding receptors: NPSR1, CCKAR, EDNRA, F6YRE3_MONDO, EDNRB, AVPR1B, NMUR1, PMCH, AGTR2, TRHR, LOC100026693, AVP, NMUR2, AGT, EDN1, CCK, BDKRB1, BRS3, AVPR1A, GAST, KNG1, F7FLT2_MONDO, GRPR, NMBR, MCHR2, GNA11, NTS, LOC100011527, AGTR1, LOC100016358, NMU, GRP, NPS, EDN2, CCKBR, NMS, NTSR1, NMB, UTS2, GPR150, BDKRB2, MCHR1, EDN3, TRH
Peptide ligand-binding receptors: NPSR1, CCKAR, EDNRA, EDNRB, AVPR1B, NMUR1, AGTR2, TRHR, LOC100026693, AVP, NMUR2, AGT, EDN1, CCK, BDKRB1, BRS3, AVPR1A, GAST, KNG1, F7FLT2_MONDO, GRPR, NMBR, GNA11, NTS, LOC100011527, AGTR1, LOC100016358, NMU, GRP, NPS, EDN2, CCKBR, NMS, NTSR1, NMB, GPR150, BDKRB2, EDN3, TRH
Mixed, incl. Positive regulation of respiratory gaseous exchange, and Neuromedin U binding: NPSR1, CCKAR, NMUR1, TRHR, NMUR2, CCK, BRS3, GAST, F7FLT2_MONDO, GRPR, NMBR, GNA11, NTS, NMU, GRP, NPS, CCKBR, NMS, NTSR1, NMB, TRH
Mixed, incl. Positive regulation of respiratory gaseous exchange, and Neuromedin U binding: NPSR1, NMUR1, NMUR2, BRS3, GRPR, NMBR, NTS, NMU, GRP, NPS, NMS, NTSR1, NMB
Neuromedin U binding, and Neuromedin U, amidation site: NMUR1, NMUR2, NTS, NMU, NMS, NTSR1
Positive regulation of respiratory gaseous exchange: BRS3, GRPR, NMBR, GRP, NMB
Cholecystokinin receptor, and Gastrin/cholecystokinin, conserved site: CCKAR, CCK, GAST, GNA11, CCKBR
Mixed, incl. Regulation of systemic arterial blood pressure by hormone, and Neurohypophysial hormone: EDNRA, EDNRB, AVPR1B, AGTR2, LOC100026693, AVP, AGT, EDN1, BDKRB1, AVPR1A, KNG1, LOC100011527, AGTR1, LOC100016358, EDN2, GPR150, BDKRB2, EDN3
Mixed, incl. Vein smooth muscle contraction, and Bradykinin receptor family: EDNRA, EDNRB, AGTR2, AGT, EDN1, BDKRB1, KNG1, LOC100011527, AGTR1, EDN2, BDKRB2, EDN3
Vein smooth muscle contraction: EDNRA, EDNRB, EDN1, EDN2, EDN3
Nuclear pore: NUP37, SEC13, GLE1, AHCTF1, NUP50, NUP85, NUP107, NXF1, NUP98, NUP210, NUP58, NUP133, TPR, NUP214, NUP93, LOC100029343, NCOA5, NUP205, RAE1, F7FV97_MONDO, F6SMU4_MONDO, NUP160, NUP155, LOC100028638, NDC1, F6PYN9_MONDO, LOC100023161, F7EZV6_MONDO, TMEM123, NUP43, F6TC32_MONDO, F6TC13_MONDO, F6YM05_MONDO, NUP42, K7E290_MONDO, K7E5K8_MONDO, ENSMODP00000041492, NUP54, ENSMODP00000043292, NUP35, DDX19B, NUP188, NUP153, NUP210L, RANBP1, LOC100015414, ENSMODP00000050660, ENSMODP00000051448, ENSMODP00000051726, ENSMODP00000055685, LOC103100425, LOC100016082, NXT2, ENSMODP00000058626, RANBP2
Vasopressin-like receptors: AVPR1B, LOC100026693, AVP, AVPR1A, GPR150
Melanin-concentrating hormone receptor, and Hormone: F6YRE3_MONDO, PMCH, MCHR2, UTS2, MCHR1
Motilin/ghrelin, and Growth hormone secretagogue receptor/motilin receptor: MLN, GHSR, MLNR, MBOAT4, GHRL
Nuclear Pore Complex (NPC) Disassembly, and GLE1-like protein: NUP37, SEC13, GLE1, AHCTF1, NUP50, NUP85, NUP107, NXF1, NUP98, NUP210, NUP58, NUP133, TPR, NUP214, NUP93, NCOA5, NUP205, RAE1, F7FV97_MONDO, F6SMU4_MONDO, NUP160, NUP155, LOC100028638, NDC1, F6PYN9_MONDO, LOC100023161, F7EZV6_MONDO, NUP43, F6TC32_MONDO, F6TC13_MONDO, F6YM05_MONDO, NUP42, K7E290_MONDO, K7E5K8_MONDO, ENSMODP00000041492, NUP54, ENSMODP00000043292, NUP35, DDX19B, NUP188, NUP153, NUP210L, RANBP1, LOC100015414, ENSMODP00000050660, ENSMODP00000051726, LOC100016082, NXT2, ENSMODP00000058626, RANBP2
Tachykinin receptor signaling pathway: H9H687_MONDO, TACR1, TAC1, TAC3, TACR3
Neuropeptide binding, and Opioid neuropeptide precursor: GPR37L1, NPY, NPY1R, NPY5R, NPB, OPRM1, SST, PNOC, OPRK1, NPBWR1, OPRD1, PYY, SSTR1, GALR1, GAL, PDYN, LOC100013602, GPR37, SSTR5, OPRL1, NPBWR2, H9H9M1_MONDO, LOC100029143, SSTR2, NPY2R, LOC100018646, K7E0S6_MONDO, GALR3, ENSMODP00000044986, SSTR4, PENK, SPX
Neuropeptide binding, and Opioid neuropeptide precursor: NPY, NPY1R, NPY5R, OPRM1, SST, PNOC, OPRK1, OPRD1, PYY, SSTR1, GALR1, GAL, PDYN, LOC100013602, SSTR5, OPRL1, LOC100029143, SSTR2, NPY2R, LOC100018646, GALR3, SSTR4, PENK, SPX
Neuropeptide binding, and Opioid neuropeptide precursor: NPY, NPY1R, NPY5R, OPRM1, SST, PNOC, OPRK1, OPRD1, PYY, SSTR1, PDYN, LOC100013602, SSTR5, OPRL1, SSTR2, NPY2R, LOC100018646, SSTR4, PENK
Peptide YY receptor activity, and Somatostatin receptor family: NPY, NPY1R, NPY5R, SST, PYY, SSTR1, LOC100013602, SSTR5, SSTR2, NPY2R, LOC100018646, SSTR4
Nuclear Pore Complex (NPC) Disassembly, and Nuclear RNA export factor complex: NUP37, SEC13, GLE1, AHCTF1, NUP50, NUP85, NUP107, NXF1, NUP98, NUP210, NUP58, NUP133, TPR, NUP214, NUP93, NCOA5, NUP205, RAE1, F7FV97_MONDO, F6SMU4_MONDO, NUP160, NUP155, LOC100028638, NDC1, F6PYN9_MONDO, LOC100023161, F7EZV6_MONDO, NUP43, F6YM05_MONDO, K7E290_MONDO, ENSMODP00000041492, NUP54, ENSMODP00000043292, NUP35, NUP188, NUP153, NUP210L, RANBP1, LOC100015414, ENSMODP00000050660, LOC100016082, NXT2, ENSMODP00000058626, RANBP2
Pancreatic hormone-like, and Peptide YY receptor activity: NPY, NPY5R, PYY, LOC100013602, NPY2R
Somatostatin receptor family: SST, SSTR1, SSTR5, SSTR2, SSTR4
Opioid receptor, and Opioid neuropeptide precursor: OPRM1, OPRK1, OPRD1, PDYN, PENK
Nuclear Pore Complex (NPC) Disassembly: NUP37, SEC13, AHCTF1, NUP50, NUP85, NUP107, NUP98, NUP210, NUP58, NUP133, TPR, NUP214, NUP93, NCOA5, NUP205, RAE1, F7FV97_MONDO, F6SMU4_MONDO, NUP160, NUP155, NDC1, F6PYN9_MONDO, LOC100023161, F7EZV6_MONDO, NUP43, F6YM05_MONDO, K7E290_MONDO, ENSMODP00000041492, NUP54, ENSMODP00000043292, NUP35, NUP188, NUP153, NUP210L, RANBP1, LOC100015414, ENSMODP00000050660, LOC100016082, RANBP2
Galanin receptor activity: GALR1, GAL, LOC100029143, GALR3, SPX
Mixed, incl. Saposin, and Neuropeptides B and W: GPR37L1, NPB, NPBWR1, GPR37, NPBWR2, H9H9M1_MONDO, K7E0S6_MONDO, ENSMODP00000044986
Nuclear Pore Complex (NPC) Disassembly: NUP37, SEC13, AHCTF1, NUP50, NUP85, NUP107, NUP98, NUP210, NUP58, NUP133, TPR, NUP214, NUP93, NCOA5, NUP205, RAE1, F7FV97_MONDO, F6SMU4_MONDO, NUP160, NUP155, NDC1, NUP43, F6YM05_MONDO, ENSMODP00000041492, NUP54, ENSMODP00000043292, NUP35, NUP188, NUP153, NUP210L, LOC100015414, LOC100016082, RANBP2
Type 3 melanocortin receptor binding, and Melanocortin/ACTH receptor: AGRP, PRLHR, POMC, GCNT7, MRAP2, MC2R, MC5R, MC3R, MC4R, SIM2, MRAP, PROK1
Type 3 melanocortin receptor binding, and Melanocortin/ACTH receptor: AGRP, POMC, MC2R, MC4R, MRAP
Neuropeptide Y receptor family, and Grooming behavior: GPR83, GPR157, LOC103098396, QRFPR, QRFP
Nuclear Pore Complex (NPC) Disassembly: NUP37, SEC13, AHCTF1, NUP50, NUP85, NUP107, NUP98, NUP58, NUP133, TPR, NUP214, NUP93, NUP205, RAE1, F7FV97_MONDO, NUP160, NUP155, NDC1, NUP43, F6YM05_MONDO, ENSMODP00000041492, NUP54, ENSMODP00000043292, NUP35, NUP188, NUP153, LOC100015414, LOC100016082, RANBP2
Class B/2 (Secretin family receptors), and Hormone ligand-binding receptors: SCTR, TMEM37, LHCGR, FSHR, DRD5, GLP2R, GCGR, TSHB, VIPR2, GCG, FAP, ADM, VIP, PTH, RAMP1, GPHB5, FSHB, CALCRL, GLP1R, VIPR1, LHB, RAMP2, PTH2R, UCN3, H9H7E3_MONDO, CRHBP, GPR119, GHRHR, CRHR2, UCN, GIPR, DRD1, CRHR1, CRH, ADM2, FBXO46, GIP, ENSMODP00000042704, ADCYAP1R1, GHRH, UCN2, GPHA2, PTHLH, TSHR, PTH1R, ADCYAP1, RAMP3, IAPP, CGA
Mixed, incl. Calcitonin-like ligand receptors, and Corticotropin-releasing factor: ADM, PTH, RAMP1, CALCRL, RAMP2, PTH2R, UCN3, H9H7E3_MONDO, CRHBP, GHRHR, CRHR2, UCN, CRHR1, CRH, ADM2, FBXO46, ENSMODP00000042704, GHRH, UCN2, PTHLH, PTH1R, RAMP3, IAPP
Calcitonin-like ligand receptors, and Parathyroid hormone family: ADM, PTH, RAMP1, CALCRL, RAMP2, PTH2R, H9H7E3_MONDO, GHRHR, ADM2, FBXO46, ENSMODP00000042704, GHRH, PTHLH, PTH1R, RAMP3, IAPP
Calcitonin-like ligand receptors: ADM, RAMP1, CALCRL, RAMP2, H9H7E3_MONDO, ADM2, FBXO46, ENSMODP00000042704, RAMP3, IAPP
Calcitonin family receptor signaling pathway: ADM, RAMP1, CALCRL, RAMP2, IAPP
